Organism: Vibrio xiamenensis. Proteins placed by automatic annotation (unreviewed entries).

Sub-pathway: (S)-tetrahydrodipicolinate from L-aspartate
Step 1 of 4: aspartate kinase (EC 2.7.2.4). Genes: SAMN04488136_1144 (A0A1G8BQW1), SAMN04488136_11481 (A0A1G8BWA8)
  L-aspartate + ATP = 4-phospho-L-aspartate + ADP [RHEA:23776]
Step 1 of 4: aspartate kinase (EC 2.7.2.4); homoserine dehydrogenase (EC 1.1.1.3). Genes: SAMN04488136_11246 (A0A1G8AZZ8), SAMN04488136_12712 (A0A1G8EWH4)
  L-aspartate + ATP = 4-phospho-L-aspartate + ADP [RHEA:23776]
  L-homoserine + NADP(+) = L-aspartate 4-semialdehyde + NADPH + H(+) [RHEA:15761]
  L-homoserine + NAD(+) = L-aspartate 4-semialdehyde + NADH + H(+) [RHEA:15757]
Step 2 of 4: aspartate-semialdehyde dehydrogenase (EC 1.2.1.11). Genes: asd (SAMN04488136_107156, A0A1G7ZEP5), asd (SAMN04488136_118113, A0A1G8D6M7)
  L-aspartate 4-semialdehyde + phosphate + NADP(+) = 4-phospho-L-aspartate + NADPH + H(+) [RHEA:24284]
Step 3 of 4: 4-hydroxy-tetrahydrodipicolinate synthase (EC 4.3.3.7). Genes: dapA (SAMN04488136_11827, A0A1G8D0Q2)
  L-aspartate 4-semialdehyde + pyruvate = (2S,4S)-4-hydroxy-2,3,4,5-tetrahydrodipicolinate + H2O + H(+) [RHEA:34171]
Step 4 of 4: 4-hydroxy-tetrahydrodipicolinate reductase (EC 1.17.1.8). Genes: dapB (SAMN04488136_10197, A0A1G7W0R5)
  (S)-2,3,4,5-tetrahydrodipicolinate + NADP(+) + H2O = (2S,4S)-4-hydroxy-2,3,4,5-tetrahydrodipicolinate + NADPH + H(+) [RHEA:35331]
  (S)-2,3,4,5-tetrahydrodipicolinate + NAD(+) + H2O = (2S,4S)-4-hydroxy-2,3,4,5-tetrahydrodipicolinate + NADH + H(+) [RHEA:35323]

Sub-pathway: LL-2,6-diaminopimelate from (S)-tetrahydrodipicolinate (succinylase route)
Step 1 of 3: 2,3,4,5-tetrahydropyridine-2,6-dicarboxylate N-succinyltransferase (EC 2.3.1.117). Genes: dapD (SAMN04488136_101150, A0A1G7W5B3)
  (S)-2,3,4,5-tetrahydrodipicolinate + succinyl-CoA + H2O = (S)-2-succinylamino-6-oxoheptanedioate + CoA [RHEA:17325]
Step 3 of 3: succinyl-diaminopimelate desuccinylase (EC 3.5.1.18). Genes: dapE (SAMN04488136_11831, A0A1G8D0A1)
  N-succinyl-(2S,6S)-2,6-diaminopimelate + H2O = (2S,6S)-2,6-diaminopimelate + succinate [RHEA:22608]

Sub-pathway: DL-2,6-diaminopimelate from LL-2,6-diaminopimelate
Step 1 of 1: diaminopimelate epimerase (EC 5.1.1.7). Genes: dapF (SAMN04488136_1349, A0A1G8G1Y8)
  (2S,6S)-2,6-diaminopimelate = meso-2,6-diaminopimelate [RHEA:15393]

Sub-pathway: L-lysine from DL-2,6-diaminopimelate
Step 1 of 1: diaminopimelate decarboxylase (EC 4.1.1.20). Genes: lysA (SAMN04488136_1348, A0A1G8G1Y0)
  meso-2,6-diaminopimelate + H(+) = L-lysine + CO2 [RHEA:15101]

Pathway: L-lysine biosynthesis via DAP pathway (amino-acid biosynthesis) in Vibrio xiamenensis.
